# F511_17081 targets (part 2 of 2)

Organism: Dorcoceras hygrometricum
Source: PlantRegMap
Method: promoter scan with the factor's binding motif, no further support

Genes with the motif in their promoter, continued:
F511_27733, F511_27735, F511_27741, F511_27742, F511_27748, F511_27755, F511_27764, F511_27770, F511_27842, F511_27851, F511_27861, F511_27869, F511_27876, F511_27888, F511_27924, F511_27943, F511_27957, F511_27965, F511_27967, F511_27981, F511_27992, F511_27997, F511_28011, F511_28024, F511_28080,
F511_28093, F511_28131, F511_28140, F511_28146, F511_28149, F511_28153, F511_28196, F511_28275, F511_28278, F511_28321, F511_28341, F511_28350, F511_28370, F511_28400, F511_28411, F511_28430, F511_28459, F511_28479, F511_28484, F511_28489, F511_28519, F511_28542, F511_28587, F511_28594, F511_28596,
F511_28611, F511_28615, F511_28618, F511_28625, F511_28630, F511_28662, F511_28666, F511_28669, F511_28671, F511_28705, F511_28712, F511_28717, F511_28724, F511_28731, F511_28771, F511_28780, F511_28781, F511_28785, F511_28790, F511_28796, F511_28831, F511_28851, F511_28953, F511_28969, F511_28985,
F511_29009, F511_29020, F511_29032, F511_29052, F511_29098, F511_29101, F511_29104, F511_29119, F511_29145, F511_29157, F511_29158, F511_29166, F511_29168, F511_29203, F511_29223, F511_29234, F511_29240, F511_29268, F511_29287, F511_29288, F511_29296, F511_29299, F511_29321, F511_29363, F511_29388,
F511_29394, F511_29432, F511_29441, F511_29449, F511_29453, F511_29465, F511_29487, F511_29490, F511_29500, F511_29509, F511_29515, F511_29544, F511_29564, F511_29579, F511_29587, F511_29650, F511_29653, F511_29666, F511_29669, F511_29672, F511_29676, F511_29702, F511_29703, F511_29731, F511_29735,
F511_29739, F511_29754, F511_29757, F511_29819, F511_29833, F511_29836, F511_29843, F511_29871, F511_29876, F511_29878, F511_29885, F511_29933, F511_29944, F511_29952, F511_29967, F511_29975, F511_29981, F511_29986, F511_30035, F511_30040, F511_30049, F511_30057, F511_30066, F511_30068, F511_30076,
F511_30081, F511_30082, F511_30124, F511_30145, F511_30154, F511_30178, F511_30222, F511_30232, F511_30249, F511_30274, F511_30276, F511_30288, F511_30310, F511_30320, F511_30325, F511_30331, F511_30345, F511_30346, F511_30399, F511_30409, F511_30412, F511_30440, F511_30454, F511_30455, F511_30482,
F511_30493, F511_30510, F511_30513, F511_30550, F511_30573, F511_30590, F511_30593, F511_30596, F511_30611, F511_30612, F511_30613, F511_30619, F511_30630, F511_30672, F511_30701, F511_30767, F511_30783, F511_30806, F511_30811, F511_30828, F511_30876, F511_30906, F511_30913, F511_30915, F511_30918,
F511_30935, F511_30940, F511_30955, F511_30976, F511_30980, F511_30990, F511_30996, F511_30999, F511_31002, F511_31005, F511_31013, F511_31014, F511_31017, F511_31048, F511_31054, F511_31089, F511_31132, F511_31143, F511_31151, F511_31181, F511_31182, F511_31217, F511_31218, F511_31227, F511_31250,
F511_31262, F511_31267, F511_31275, F511_31293, F511_31299, F511_31300, F511_31316, F511_31353, F511_31366, F511_31373, F511_31435, F511_31437, F511_31438, F511_31470, F511_31498, F511_31509, F511_31517, F511_31523, F511_31561, F511_31567, F511_31573, F511_31597, F511_31603, F511_31623, F511_31637,
F511_31638, F511_31642, F511_31646, F511_31660, F511_31678, F511_31685, F511_31698, F511_31702, F511_31730, F511_31751, F511_31757, F511_31762, F511_31766, F511_31810, F511_31817, F511_31844, F511_31857, F511_31862, F511_31864, F511_31867, F511_31886, F511_31887, F511_31899, F511_31900, F511_31923,
F511_31937, F511_31970, F511_31972, F511_31974, F511_31977, F511_31978, F511_31992, F511_31993, F511_32026, F511_32031, F511_32035, F511_32052, F511_32054, F511_32055, F511_32062, F511_32075, F511_32089, F511_32097, F511_32128, F511_32132, F511_32138, F511_32152, F511_32157, F511_32158, F511_32172,
F511_32189, F511_32213, F511_32215, F511_32217, F511_32294, F511_32310, F511_32347, F511_32351, F511_32372, F511_32386, F511_32421, F511_32430, F511_32432, F511_32450, F511_32493, F511_32501, F511_32504, F511_32516, F511_32535, F511_32570, F511_32590, F511_32605, F511_32606, F511_32607, F511_32621,
F511_32623, F511_32649, F511_32662, F511_32677, F511_32686, F511_32696, F511_32741, F511_32787, F511_32805, F511_32812, F511_32816, F511_32817, F511_32840, F511_32848, F511_32853, F511_32859, F511_32871, F511_32879, F511_32929, F511_32958, F511_32976, F511_32977, F511_32980, F511_33000, F511_33006,
F511_33011, F511_33027, F511_33030, F511_33036, F511_33038, F511_33052, F511_33072, F511_33086, F511_33090, F511_33093, F511_33095, F511_33117, F511_33123, F511_33124, F511_33133, F511_33154, F511_33216, F511_33223, F511_33230, F511_33233, F511_33243, F511_33256, F511_33268, F511_33278, F511_33301,
F511_33332, F511_33363, F511_33375, F511_33402, F511_33403, F511_33452, F511_33477, F511_33501, F511_33524, F511_33555, F511_33575, F511_33581, F511_33583, F511_33592, F511_33611, F511_33630, F511_33638, F511_33642, F511_33696, F511_33711, F511_33724, F511_33733, F511_33761, F511_33797, F511_33837,
F511_33840, F511_33843, F511_33845, F511_33846, F511_33869, F511_33873, F511_33875, F511_33900, F511_33909, F511_33910, F511_33911, F511_33916, F511_33969, F511_33972, F511_33982, F511_34000, F511_34011, F511_34060, F511_34078, F511_34080, F511_34110, F511_34119, F511_34121, F511_34136, F511_34147,
F511_34148, F511_34165, F511_34190, F511_34196, F511_34197, F511_34244, F511_34289, F511_34301, F511_34339, F511_34368, F511_34373, F511_34388, F511_34391, F511_34393, F511_34396, F511_34411, F511_34413, F511_34417, F511_34431, F511_34437, F511_34454, F511_34462, F511_34463, F511_34469, F511_34485,
F511_34488, F511_34508, F511_34509, F511_34537, F511_34559, F511_34560, F511_34562, F511_34567, F511_34577, F511_34587, F511_34591, F511_34600, F511_34619, F511_34632, F511_34660, F511_34665, F511_34674, F511_34696, F511_34701, F511_34705, F511_34707, F511_34716, F511_34719, F511_34722, F511_34740,
F511_34756, F511_34757, F511_34773, F511_34794, F511_34795, F511_34798, F511_34831, F511_34850, F511_34851, F511_34859, F511_34872, F511_34877, F511_34885, F511_34890, F511_34894, F511_34978, F511_34983, F511_34992, F511_35018, F511_35030, F511_35050, F511_35059, F511_35061, F511_35066, F511_35074,
F511_35103, F511_35107, F511_35132, F511_35142, F511_35163, F511_35172, F511_35181, F511_35195, F511_35214, F511_35245, F511_35264, F511_35268, F511_35272, F511_35273, F511_35279, F511_35292, F511_35296, F511_35304, F511_35309, F511_35328, F511_35330, F511_35353, F511_35362, F511_35386, F511_35402,
F511_35423, F511_35458, F511_35467, F511_35468, F511_35540, F511_35546, F511_35566, F511_35610, F511_35612, F511_35623, F511_35627, F511_35643, F511_35646, F511_35653, F511_35657, F511_35668, F511_35740, F511_35763, F511_35772, F511_35790, F511_35800, F511_35835, F511_35844, F511_35848, F511_35850,
F511_35852, F511_35854, F511_35857, F511_35898, F511_35905, F511_35922, F511_35937, F511_35975, F511_35976, F511_35978, F511_35979, F511_36031, F511_36056, F511_36075, F511_36083, F511_36108, F511_36111, F511_36112, F511_36121, F511_36142, F511_36165, F511_36189, F511_36191, F511_36276, F511_36290,
F511_36311, F511_36346, F511_36354, F511_36360, F511_36381, F511_36383, F511_36384, F511_36388, F511_36402, F511_36417, F511_36491, F511_36498, F511_36501, F511_36517, F511_36554, F511_36556, F511_36569, F511_36586, F511_36587, F511_36588, F511_36597, F511_36600, F511_36624, F511_36628, F511_36657,
F511_36686, F511_36687, F511_36691, F511_36709, F511_36714, F511_36715, F511_36729, F511_36806, F511_36813, F511_36818, F511_36823, F511_36841, F511_36914, F511_36916, F511_36918, F511_36923, F511_36930, F511_36936, F511_36945, F511_36970, F511_36982, F511_37037, F511_37044, F511_37048, F511_37049,
F511_37051, F511_37060, F511_37111, F511_37118, F511_37124, F511_37139, F511_37151, F511_37162, F511_37166, F511_37172, F511_37188, F511_37191, F511_37201, F511_37202, F511_37233, F511_37237, F511_37260, F511_37269, F511_37282, F511_37304, F511_37316, F511_37343, F511_37345, F511_37382, F511_37388,
F511_37399, F511_37424, F511_37442, F511_37445, F511_37469, F511_37473, F511_37500, F511_37509, F511_37510, F511_37511, F511_37515, F511_37532, F511_37541, F511_37557, F511_37560, F511_37634, F511_37638, F511_37654, F511_37673, F511_37675, F511_37696, F511_37730, F511_37733, F511_37752, F511_37757,
F511_37758, F511_37760, F511_37761, F511_37762, F511_37771, F511_37786, F511_37795, F511_37798, F511_37811, F511_37821, F511_37855, F511_37864, F511_37868, F511_37909, F511_37918, F511_37931, F511_37945, F511_37968, F511_37970, F511_37991, F511_38003, F511_38010, F511_38011, F511_38057, F511_38064,
F511_38077, F511_38085, F511_38088, F511_38089, F511_38107, F511_38108, F511_38114, F511_38115, F511_38140, F511_38159, F511_38170, F511_38175, F511_38183, F511_38212, F511_38220, F511_38224, F511_38242, F511_38257, F511_38259, F511_38287, F511_38292, F511_38298, F511_38319, F511_38354, F511_38359,
F511_38362, F511_38363, F511_38380, F511_38385, F511_38392, F511_38400, F511_38430, F511_38431, F511_38440, F511_38444, F511_38448, F511_38466, F511_38469, F511_38480, F511_38489, F511_38495, F511_38501, F511_38506, F511_38513, F511_38519, F511_38528, F511_38542, F511_38566, F511_38571, F511_38615,
F511_38642, F511_38645, F511_38649, F511_38650, F511_38667, F511_38679, F511_38742, F511_38787, F511_38804, F511_38807, F511_38838, F511_38870, F511_38878, F511_38903, F511_38908, F511_38918, F511_38926, F511_38992, F511_38995, F511_38998, F511_39023, F511_39024, F511_39043, F511_39063, F511_39076,
F511_39084, F511_39087, F511_39088, F511_39090, F511_39107, F511_39129, F511_39139, F511_39164, F511_39191, F511_39192, F511_39201, F511_39228, F511_39237, F511_39241, F511_39251, F511_39262, F511_39339, F511_39347, F511_39396, F511_39425, F511_39430, F511_39449, F511_39459, F511_39488, F511_39497,
F511_39506, F511_39507, F511_39509, F511_39515, F511_39518, F511_39533, F511_39542, F511_39567, F511_39573, F511_39578, F511_39589, F511_39635, F511_39646, F511_39661, F511_39689, F511_39691, F511_39705, F511_39710, F511_39715, F511_39740, F511_39778, F511_39780, F511_39791, F511_39792, F511_39793,
F511_39824, F511_39848, F511_39890, F511_39897, F511_39913, F511_39927, F511_39959, F511_39973, F511_40011, F511_40018, F511_40022, F511_40024, F511_40030, F511_40060, F511_40064, F511_40066, F511_40068, F511_40085, F511_40091, F511_40142, F511_40153, F511_40177, F511_40180, F511_40219, F511_40223,
F511_40230, F511_40256, F511_40282, F511_40285, F511_40289, F511_40305, F511_40333, F511_40368, F511_40375, F511_40388, F511_40438, F511_40442, F511_40447, F511_40449, F511_40454, F511_40483, F511_40487, F511_40491, F511_40525, F511_40536, F511_40537, F511_40564, F511_40579, F511_40616, F511_40626,
F511_40636, F511_40666, F511_40674, F511_40701, F511_40703, F511_40725, F511_40743, F511_40761, F511_40771, F511_40775, F511_40787, F511_40793, F511_40796, F511_40800, F511_40803, F511_40807, F511_40820, F511_40835, F511_40839, F511_40849, F511_40855, F511_40869, F511_40872, F511_40903, F511_40924,
F511_40928, F511_40930, F511_40940, F511_40950, F511_40978, F511_41008, F511_41020, F511_41041, F511_41055, F511_41057, F511_41079, F511_41082, F511_41095, F511_41098, F511_41102, F511_41110, F511_41132, F511_41155, F511_41172, F511_41189, F511_41226, F511_41238, F511_41244, F511_41245, F511_41289,
F511_41333, F511_41335, F511_41337, F511_41341, F511_41357, F511_41358, F511_41370, F511_41403, F511_41419, F511_41429, F511_41437, F511_41446, F511_41471, F511_41497, F511_41558, F511_41568, F511_41579, F511_41594, F511_41613, F511_41636, F511_41652, F511_41659, F511_41672, F511_41673, F511_41681,
F511_41691, F511_41693, F511_41699, F511_41715, F511_41720, F511_41753, F511_41763, F511_41783, F511_41784, F511_41792, F511_41807, F511_41811, F511_41814, F511_41821, F511_41831, F511_41846, F511_41860, F511_41866, F511_41927, F511_41965, F511_41969, F511_41984, F511_41985, F511_41995, F511_42000,
F511_42009, F511_42042, F511_42044, F511_42046, F511_42073, F511_42077, F511_42078, F511_42079, F511_42083, F511_42094, F511_42096, F511_42113, F511_42130, F511_42148, F511_42169, F511_42184, F511_42188, F511_42189, F511_42208, F511_42218, F511_42231, F511_42233, F511_42242, F511_42272, F511_42280,
F511_42281, F511_42282, F511_42288, F511_42303, F511_42317, F511_42330, F511_42359, F511_42374, F511_42377, F511_42382, F511_42387, F511_42394, F511_42399, F511_42400, F511_42404, F511_42433, F511_42457, F511_42464, F511_42478, F511_42488, F511_42497, F511_42530, F511_42534, F511_42535, F511_42546,
F511_42556, F511_42569, F511_42578, F511_42608, F511_42609, F511_42616, F511_42636, F511_42646, F511_42652, F511_42674, F511_42687, F511_42689, F511_42698, F511_42741, F511_42752, F511_42764, F511_42779, F511_42782, F511_42783, F511_42797, F511_42799, F511_42802, F511_42819, F511_42825, F511_42828,
F511_42836, F511_42840, F511_42845, F511_42858, F511_42874, F511_42910, F511_42933, F511_42947, F511_42950, F511_42953, F511_42969, F511_42976, F511_42979, F511_42995, F511_42999, F511_43008, F511_43033, F511_43035, F511_43088, F511_43107, F511_43136, F511_43145, F511_43147, F511_43185, F511_43199,
F511_43203, F511_43208, F511_43211, F511_43212, F511_43226, F511_43235, F511_43243, F511_43256, F511_43261, F511_43262, F511_43266, F511_43284, F511_43285, F511_43293, F511_43303, F511_43306, F511_43308, F511_43312, F511_43332, F511_43392, F511_43410, F511_43424, F511_43430, F511_43454, F511_43466,
F511_43470, F511_43496, F511_43524, F511_43536, F511_43585, F511_43587, F511_43600, F511_43607, F511_43613, F511_43628, F511_43645, F511_43651, F511_43659, F511_43666, F511_43673, F511_43676, F511_43679, F511_43696, F511_43708, F511_43735, F511_43743, F511_43747, F511_43754, F511_43776, F511_43777,
F511_43782, F511_43790, F511_43803, F511_43897, F511_43901, F511_43932, F511_43944, F511_43952, F511_43961, F511_43981, F511_43984, F511_43985, F511_44000, F511_44015, F511_44036, F511_44038, F511_44070, F511_44075, F511_44086, F511_44088, F511_44094, F511_44101, F511_44123, F511_44178, F511_44183,
F511_44205, F511_44213, F511_44220, F511_44223, F511_44274, F511_44294, F511_44299, F511_44303, F511_44329, F511_44364, F511_44385, F511_44386, F511_44388, F511_44411, F511_44422, F511_44433, F511_44456, F511_44470, F511_44480, F511_44481, F511_44482, F511_44496, F511_44559, F511_44569, F511_44577,
F511_44610, F511_44623, F511_44635, F511_44642, F511_44673, F511_44676, F511_44681, F511_44685, F511_44725, F511_44728, F511_44729, F511_44731, F511_44732, F511_44769, F511_44911, F511_44924, F511_44931, F511_44958, F511_44966, F511_44968, F511_44990, F511_44991, F511_44995, F511_44998, F511_45002,
F511_45007, F511_45031, F511_45034, F511_45040, F511_45055, F511_45074, F511_45096, F511_45119, F511_45123, F511_45149, F511_45258, F511_45263, F511_45280, F511_45318, F511_45339, F511_45348, F511_45376, F511_45387, F511_45417, F511_45420, F511_45423, F511_45460, F511_45474, F511_45499, F511_45549,
F511_45564, F511_45625, F511_45656, F511_45658, F511_45663, F511_45664, F511_45686, F511_45725, F511_45744, F511_45756, F511_45773, F511_45794, F511_45836, F511_45846, F511_45847, F511_45849, F511_45878, F511_45902, F511_45924, F511_45930, F511_45940, F511_45945, F511_45986, F511_45993, F511_46011,
F511_46013, F511_46014, F511_46074, F511_46099, F511_46130, F511_46136, F511_46146, F511_46160, F511_46189, F511_46203, F511_46210, F511_46221, F511_46316, F511_46317, F511_46318, F511_46332, F511_46334, F511_46335, F511_46386, F511_46437, F511_46462, F511_46495, F511_46529, F511_46534, F511_46643,
F511_46666, F511_46761, F511_47039, F511_47102, F511_47120, F511_47142, F511_47166, F511_47335
